Acetyl-CoA biosynthesis in Chitiniphilus eburneus

Class: Metabolic intermediate biosynthesis. Proteins placed by automatic annotation (unreviewed entries).

Sub-pathway: acetyl-CoA from acetate
Step 1 of 2: acetate kinase (EC 2.7.2.1). Genes: ackA (FAZ21_04275, A0A4U0Q8G0)
  acetate + ATP = acetyl phosphate + ADP [RHEA:11352]
